Path2Models BMID000000141736: D-Glutamine and D-glutamate metabolism
Organism: Sclerotinia sclerotiorum (strain ATCC 18683 / 1980 / Ss-1)
3 reactions and 5 genes.
The model assigns no subsystems; reactions are grouped by the KEGG pathway of their KEGG reaction, so a group may be only a fragment of its pathway. Arrows are two-way because the pipeline did not curate directions.

reaction | equation | compartment | EC | gene rule | PMID
MNXR32746_i: L-Glutamine amidohydrolase | H2O + L-glutamine zwitterion <=> NH4(+) + L-glutamate | intracellular | 1.4.1.13, 1.4.7.1, 3.5.1.2, 3.5.1.38, 4.3.3.6, 6.3.5.4, 6.3.5.5 | SS1G_04895 or SS1G_10424 | -
MNXR32818_i: L-glutamate:NAD+ oxidoreductase (deaminating) | H2O + NAD(+) + L-glutamate <=> H(+) + NADH(2-) + NH4(+) + 2-oxoglutarate | intracellular | 1.4.1.2, 1.4.1.3, 1.4.1.4 | SS1G_00002 or SS1G_09120 or SS1G_07849 | -
MNXR33333_i: L-Glutamate:NADP+ oxidoreductase (deaminating) | H2O + NADP(+) + L-glutamate <=> H(+) + NH4(+) + 2-oxoglutarate + NADPH | intracellular | 1.4.1.13, 1.4.1.2, 1.4.1.3, 1.4.1.4 | SS1G_09120 or SS1G_00002 or SS1G_07849 | -